Clusters of the STRING functional association network
Organism: Diploscapter pachys

RHO GTPases Activate WASPs and WAVEs, and Fes/CIP4, and EFC/F-BAR homology domain: WR25_04095 (WD_REPEATS_REGION domain-containing protein); WR25_01288 (Actin-related protein 2/3 complex subunit 4); WR25_15677 (Rho-GAP domain-containing protein); WR25_26169 (Uncharacterized protein); WR25_08811 (Uncharacterized protein); WR25_10743 (Actin-related protein 2/3 complex subunit); WR25_25810 (WH2 domain-containing protein); WR25_21249 (Uncharacterized protein); WR25_01839 (WH2 domain-containing protein); WR25_19185 (WH1 domain-containing protein); WR25_18520 (Uncharacterized protein); WR25_19186 (Uncharacterized protein); WR25_02929 (Uncharacterized protein); WR25_26529 (Actin-related protein 2/3 complex subunit 3); WR25_09859 (Uncharacterized protein); WR25_09858 (WH1 domain-containing protein); WR25_05628 (WD_REPEATS_REGION domain-containing protein); WR25_12964 (WH2 domain-containing protein); WR25_24412 (Uncharacterized protein); WR25_06421 (Uncharacterized protein); WR25_11914 (Actin-related protein 2); WR25_27049 (Uncharacterized protein); WR25_17024 (Uncharacterized protein); WR25_19003 (Uncharacterized protein); WR25_10169 (Actin-related protein 2); WR25_10987 (Uncharacterized protein); WR25_24013 (Uncharacterized protein); WR25_01358 (Uncharacterized protein); WR25_17666 (WH2 domain-containing protein); WR25_07274 (WD_REPEATS_REGION domain-containing protein); WR25_03210 (Uncharacterized protein); WR25_11397 (Actin-related protein 2/3 complex subunit 3); WR25_00616 (Uncharacterized protein); WR25_11264 (WH2 domain-containing protein); WR25_21657 (Uncharacterized protein); WR25_04543 (SH3 domain-containing protein); WR25_04508 (F-BAR domain-containing protein); WR25_07004 (Uncharacterized protein); WR25_00942 (Uncharacterized protein); WR25_05427 (Arp2/3 complex 34 kDa subunit); WR25_18586 (Actin-related protein 2/3 complex subunit 5); WR25_07567 (Uncharacterized protein); WR25_17233 (Uncharacterized protein); WR25_25153 (Uncharacterized protein); WR25_01748 (Uncharacterized protein)
RHO GTPases Activate WASPs and WAVEs: WR25_04095 (WD_REPEATS_REGION domain-containing protein); WR25_01288 (Actin-related protein 2/3 complex subunit 4); WR25_10743 (Actin-related protein 2/3 complex subunit); WR25_25810 (WH2 domain-containing protein); WR25_01839 (WH2 domain-containing protein); WR25_19185 (WH1 domain-containing protein); WR25_02929 (Uncharacterized protein); WR25_26529 (Actin-related protein 2/3 complex subunit 3); WR25_09859 (Uncharacterized protein); WR25_05628 (WD_REPEATS_REGION domain-containing protein); WR25_24412 (Uncharacterized protein); WR25_06421 (Uncharacterized protein); WR25_11914 (Actin-related protein 2); WR25_27049 (Uncharacterized protein); WR25_19003 (Uncharacterized protein); WR25_10169 (Actin-related protein 2); WR25_10987 (Uncharacterized protein); WR25_24013 (Uncharacterized protein); WR25_01358 (Uncharacterized protein); WR25_17666 (WH2 domain-containing protein); WR25_07274 (WD_REPEATS_REGION domain-containing protein); WR25_11397 (Actin-related protein 2/3 complex subunit 3); WR25_00616 (Uncharacterized protein); WR25_11264 (WH2 domain-containing protein); WR25_21657 (Uncharacterized protein); WR25_07004 (Uncharacterized protein); WR25_00942 (Uncharacterized protein); WR25_05427 (Arp2/3 complex 34 kDa subunit); WR25_18586 (Actin-related protein 2/3 complex subunit 5); WR25_17233 (Uncharacterized protein); WR25_25153 (Uncharacterized protein); WR25_01748 (Uncharacterized protein)
RHO GTPases Activate WASPs and WAVEs: WR25_04095 (WD_REPEATS_REGION domain-containing protein); WR25_01288 (Actin-related protein 2/3 complex subunit 4); WR25_10743 (Actin-related protein 2/3 complex subunit); WR25_25810 (WH2 domain-containing protein); WR25_02929 (Uncharacterized protein); WR25_26529 (Actin-related protein 2/3 complex subunit 3); WR25_09859 (Uncharacterized protein); WR25_05628 (WD_REPEATS_REGION domain-containing protein); WR25_24412 (Uncharacterized protein); WR25_06421 (Uncharacterized protein); WR25_11914 (Actin-related protein 2); WR25_27049 (Uncharacterized protein); WR25_10169 (Actin-related protein 2); WR25_10987 (Uncharacterized protein); WR25_01358 (Uncharacterized protein); WR25_17666 (WH2 domain-containing protein); WR25_07274 (WD_REPEATS_REGION domain-containing protein); WR25_11397 (Actin-related protein 2/3 complex subunit 3); WR25_00616 (Uncharacterized protein); WR25_11264 (WH2 domain-containing protein); WR25_21657 (Uncharacterized protein); WR25_07004 (Uncharacterized protein); WR25_00942 (Uncharacterized protein); WR25_05427 (Arp2/3 complex 34 kDa subunit); WR25_18586 (Actin-related protein 2/3 complex subunit 5); WR25_17233 (Uncharacterized protein); WR25_25153 (Uncharacterized protein)
Arp2/3 protein complex, and SPIN90/Ldb17: WR25_04095 (WD_REPEATS_REGION domain-containing protein); WR25_01288 (Actin-related protein 2/3 complex subunit 4); WR25_10743 (Actin-related protein 2/3 complex subunit); WR25_02929 (Uncharacterized protein); WR25_26529 (Actin-related protein 2/3 complex subunit 3); WR25_09859 (Uncharacterized protein); WR25_11914 (Actin-related protein 2); WR25_10169 (Actin-related protein 2); WR25_10987 (Uncharacterized protein); WR25_01358 (Uncharacterized protein); WR25_11397 (Actin-related protein 2/3 complex subunit 3); WR25_00616 (Uncharacterized protein); WR25_11264 (WH2 domain-containing protein); WR25_21657 (Uncharacterized protein); WR25_00942 (Uncharacterized protein); WR25_05427 (Arp2/3 complex 34 kDa subunit); WR25_18586 (Actin-related protein 2/3 complex subunit 5); WR25_17233 (Uncharacterized protein); WR25_25153 (Uncharacterized protein)
Arp2/3 protein complex: WR25_04095 (WD_REPEATS_REGION domain-containing protein); WR25_01288 (Actin-related protein 2/3 complex subunit 4); WR25_10743 (Actin-related protein 2/3 complex subunit); WR25_26529 (Actin-related protein 2/3 complex subunit 3); WR25_11914 (Actin-related protein 2); WR25_10169 (Actin-related protein 2); WR25_01358 (Uncharacterized protein); WR25_11397 (Actin-related protein 2/3 complex subunit 3); WR25_21657 (Uncharacterized protein); WR25_00942 (Uncharacterized protein); WR25_05427 (Arp2/3 complex 34 kDa subunit); WR25_18586 (Actin-related protein 2/3 complex subunit 5); WR25_17233 (Uncharacterized protein); WR25_25153 (Uncharacterized protein)
Arp2/3 protein complex: WR25_01288 (Actin-related protein 2/3 complex subunit 4); WR25_11914 (Actin-related protein 2); WR25_11397 (Actin-related protein 2/3 complex subunit 3); WR25_21657 (Uncharacterized protein); WR25_00942 (Uncharacterized protein); WR25_18586 (Actin-related protein 2/3 complex subunit 5)
Arp2/3 protein complex: WR25_04095 (WD_REPEATS_REGION domain-containing protein); WR25_26529 (Actin-related protein 2/3 complex subunit 3); WR25_10169 (Actin-related protein 2); WR25_05427 (Arp2/3 complex 34 kDa subunit); WR25_17233 (Uncharacterized protein)
SCAR complex: WR25_25810 (WH2 domain-containing protein); WR25_05628 (WD_REPEATS_REGION domain-containing protein); WR25_24412 (Uncharacterized protein); WR25_27049 (Uncharacterized protein); WR25_07004 (Uncharacterized protein)
Fes/CIP4, and EFC/F-BAR homology domain, and Cytoskeletal regulatory protein binding: WR25_08811 (Uncharacterized protein); WR25_21249 (Uncharacterized protein); WR25_18520 (Uncharacterized protein); WR25_19186 (Uncharacterized protein); WR25_09858 (WH1 domain-containing protein); WR25_12964 (WH2 domain-containing protein); WR25_17024 (Uncharacterized protein); WR25_03210 (Uncharacterized protein); WR25_04543 (SH3 domain-containing protein); WR25_04508 (F-BAR domain-containing protein)
Cytoskeletal regulatory protein binding, and HR1 rho-binding domain: WR25_08811 (Uncharacterized protein); WR25_19186 (Uncharacterized protein); WR25_12964 (WH2 domain-containing protein); WR25_03210 (Uncharacterized protein); WR25_04543 (SH3 domain-containing protein)
Actin-depolymerising factor homology domain, and Fimbrin/Plastin: WR25_10106 (ADF-H domain-containing protein); WR25_23291 (WD_REPEATS_REGION domain-containing protein); WR25_19288 (Uncharacterized protein); WR25_12749 (Uncharacterized protein); WR25_19705 (Uncharacterized protein); WR25_09771 (Uncharacterized protein); WR25_14317 (Adenylyl cyclase-associated protein); WR25_25266 (Uncharacterized protein); WR25_01907 (ADF-H domain-containing protein); WR25_04505 (Uncharacterized protein)
Mixed, incl. Fimbrin/Plastin, and Drebrin-like protein, SH3 domain: WR25_10106 (ADF-H domain-containing protein); WR25_19288 (Uncharacterized protein); WR25_19705 (Uncharacterized protein); WR25_09771 (Uncharacterized protein); WR25_14317 (Adenylyl cyclase-associated protein)
Formin, FH2 domain, and Profilin: WR25_04066 (FH2 domain-containing protein); WR25_04085 (Profilin); WR25_04065 (Uncharacterized protein); WR25_14728 (Uncharacterized protein); WR25_10815 (Uncharacterized protein); WR25_03876 (Uncharacterized protein); WR25_24139 (Uncharacterized protein); WR25_21090 (Uncharacterized protein); WR25_14319 (Profilin); WR25_04654 (Uncharacterized protein); WR25_17555 (FH2 domain-containing protein); WR25_15900 (Uncharacterized protein); WR25_15891 (FH2 domain-containing protein); WR25_15899 (FH2 domain-containing protein); WR25_08260 (Uncharacterized protein); WR25_20257 (FH2 domain-containing protein); WR25_07579 (Uncharacterized protein); WR25_00698 (Profilin); WR25_07648 (Uncharacterized protein)
Formin, FH2 domain, and Profilin: WR25_04066 (FH2 domain-containing protein); WR25_04085 (Profilin); WR25_14728 (Uncharacterized protein); WR25_10815 (Uncharacterized protein); WR25_24139 (Uncharacterized protein); WR25_14319 (Profilin); WR25_04654 (Uncharacterized protein); WR25_17555 (FH2 domain-containing protein); WR25_15891 (FH2 domain-containing protein); WR25_15899 (FH2 domain-containing protein); WR25_20257 (FH2 domain-containing protein); WR25_07579 (Uncharacterized protein); WR25_00698 (Profilin)
Formin, FH2 domain, and Profilin: WR25_04066 (FH2 domain-containing protein); WR25_14319 (Profilin); WR25_04654 (Uncharacterized protein); WR25_20257 (FH2 domain-containing protein); WR25_07579 (Uncharacterized protein)
Mixed, incl. Barbed-end actin filament capping, and MyTH4 domain: WR25_06053 (Uncharacterized protein); WR25_20419 (ANK_REP_REGION domain-containing protein); WR25_19376 (Uncharacterized protein); WR25_03119 (Uncharacterized protein); WR25_07604 (Uncharacterized protein); WR25_09268 (Uncharacterized protein); WR25_10633 (ANK_REP_REGION domain-containing protein); WR25_17013 (Uncharacterized protein); WR25_02774 (Uncharacterized protein); WR25_18231 (SH3 domain-containing protein); WR25_10112 (SH3 domain-containing protein); WR25_18233 (SAM_3 domain-containing protein); WR25_13099 (Uncharacterized protein); WR25_13100 (Uncharacterized protein); WR25_10545 (Uncharacterized protein); WR25_05497 (PL48 domain-containing protein); WR25_09002 (Uncharacterized protein)
Barbed-end actin filament capping, and MyTH4 domain: WR25_20419 (ANK_REP_REGION domain-containing protein); WR25_19376 (Uncharacterized protein); WR25_03119 (Uncharacterized protein); WR25_09268 (Uncharacterized protein); WR25_10633 (ANK_REP_REGION domain-containing protein); WR25_17013 (Uncharacterized protein); WR25_02774 (Uncharacterized protein); WR25_18231 (SH3 domain-containing protein); WR25_10112 (SH3 domain-containing protein); WR25_13099 (Uncharacterized protein); WR25_13100 (Uncharacterized protein); WR25_10545 (Uncharacterized protein)
Barbed-end actin filament capping, and Class VII myosin, motor domain: WR25_20419 (ANK_REP_REGION domain-containing protein); WR25_17013 (Uncharacterized protein); WR25_02774 (Uncharacterized protein); WR25_10112 (SH3 domain-containing protein); WR25_13100 (Uncharacterized protein); WR25_10545 (Uncharacterized protein)
Barbed-end actin filament capping, and Class VII myosin, motor domain: WR25_19376 (Uncharacterized protein); WR25_03119 (Uncharacterized protein); WR25_09268 (Uncharacterized protein); WR25_10633 (ANK_REP_REGION domain-containing protein); WR25_18231 (SH3 domain-containing protein); WR25_13099 (Uncharacterized protein)
Mixed, incl. Contractile ring, and Protein localization to cell-cell junction: WR25_15487 (Protein kinase domain-containing protein); WR25_24111 (Uncharacterized protein); WR25_08071 (PH domain-containing protein); WR25_04078 (FH2 domain-containing protein); WR25_25178 (Uncharacterized protein); WR25_10292 (Uncharacterized protein); WR25_12441 (Uncharacterized protein); WR25_26739 (PH domain-containing protein); WR25_07685 (Protein kinase domain-containing protein); WR25_22024 (Uncharacterized protein); WR25_05163 (SH3 domain-containing protein); WR25_20602 (Uncharacterized protein); WR25_11280 (Uncharacterized protein); WR25_07351 (Uncharacterized protein); WR25_07192 (Uncharacterized protein); WR25_02442 (DEP domain-containing protein); WR25_22365 (Anillin domain-containing protein); WR25_17649 (Uncharacterized protein); WR25_16448 (ABC transmembrane type-1 domain-containing protein); WR25_11854 (Uncharacterized protein); WR25_11855 (ABC transmembrane type-1 domain-containing protein); WR25_12647 (Anillin domain-containing protein); WR25_14541 (Uncharacterized protein); WR25_00636 (PH domain-containing protein); WR25_16124 (ANK_REP_REGION domain-containing protein); WR25_11050 (DEP domain-containing protein); WR25_07662 (PH domain-containing protein)
Mixed, incl. Contractile ring, and Fatty acid transmembrane transport: WR25_24111 (Uncharacterized protein); WR25_08071 (PH domain-containing protein); WR25_04078 (FH2 domain-containing protein); WR25_25178 (Uncharacterized protein); WR25_10292 (Uncharacterized protein); WR25_26739 (PH domain-containing protein); WR25_22024 (Uncharacterized protein); WR25_20602 (Uncharacterized protein); WR25_11280 (Uncharacterized protein); WR25_07351 (Uncharacterized protein); WR25_22365 (Anillin domain-containing protein); WR25_16448 (ABC transmembrane type-1 domain-containing protein); WR25_11854 (Uncharacterized protein); WR25_11855 (ABC transmembrane type-1 domain-containing protein); WR25_12647 (Anillin domain-containing protein); WR25_14541 (Uncharacterized protein); WR25_00636 (PH domain-containing protein); WR25_16124 (ANK_REP_REGION domain-containing protein); WR25_07662 (PH domain-containing protein)
Mixed, incl. Anillin homology domain, and Domain found in NIK1-like kinases, mouse citron and yeast ROM1, ROM2: WR25_24111 (Uncharacterized protein); WR25_08071 (PH domain-containing protein); WR25_25178 (Uncharacterized protein); WR25_26739 (PH domain-containing protein); WR25_22024 (Uncharacterized protein); WR25_20602 (Uncharacterized protein); WR25_11280 (Uncharacterized protein); WR25_07351 (Uncharacterized protein); WR25_16448 (ABC transmembrane type-1 domain-containing protein); WR25_11855 (ABC transmembrane type-1 domain-containing protein); WR25_12647 (Anillin domain-containing protein); WR25_07662 (PH domain-containing protein)
Mixed, incl. Anillin homology domain, and Domain in Myosin and Kinesin Tails: WR25_24111 (Uncharacterized protein); WR25_08071 (PH domain-containing protein); WR25_25178 (Uncharacterized protein); WR25_22024 (Uncharacterized protein); WR25_20602 (Uncharacterized protein); WR25_07662 (PH domain-containing protein)
Intraciliary transport particle, and Axoneme: WR25_09922 (Uncharacterized protein); WR25_09921 (Uncharacterized protein); WR25_09520 (Uncharacterized protein); WR25_13385 (TPR_REGION domain-containing protein); WR25_06148 (Uncharacterized protein); WR25_18934 (Uncharacterized protein); WR25_13564 (Uncharacterized protein); WR25_13565 (Uncharacterized protein); WR25_15438 (Uncharacterized protein); WR25_25332 (Uncharacterized protein); WR25_26346 (Uncharacterized protein); WR25_22781 (Uncharacterized protein); WR25_26727 (Uncharacterized protein); WR25_23778 (PDZ domain-containing protein); WR25_07774 (Uncharacterized protein); WR25_16543 (VWFA domain-containing protein); WR25_19662 (Kinesin-like protein); WR25_12297 (WD_REPEATS_REGION domain-containing protein); WR25_17211 (Kinesin-like protein); WR25_00386 (PDZ domain-containing protein); WR25_09754 (Kinesin-like protein); WR25_17468 (Uncharacterized protein); WR25_10030 (Uncharacterized protein); WR25_16654 (Uncharacterized protein); WR25_16076 (MIP-T3_C domain-containing protein); WR25_11812 (Uncharacterized protein); WR25_15348 (Uncharacterized protein); WR25_21339 (Uncharacterized protein); WR25_17557 (Uncharacterized protein); WR25_21347 (Uncharacterized protein); WR25_12567 (Uncharacterized protein); WR25_12873 (Uncharacterized protein); WR25_17916 (Uncharacterized protein); WR25_17918 (Uncharacterized protein); WR25_14181 (PDZ domain-containing protein); WR25_22724 (Uncharacterized protein); WR25_22725 (Uncharacterized protein); WR25_09547 (WD_REPEATS_REGION domain-containing protein); WR25_14496 (Uncharacterized protein); WR25_20097 (Uncharacterized protein); WR25_20098 (Uncharacterized protein); WR25_20651 (Uncharacterized protein); WR25_06932 (Uncharacterized protein); WR25_19254 (PDZ domain-containing protein); WR25_03185 (IFT81_CH domain-containing protein); WR25_08218 (Uncharacterized protein); WR25_02314 (WD_REPEATS_REGION domain-containing protein); WR25_10204 (Uncharacterized protein); WR25_06129 (Uncharacterized protein); WR25_10119 (Uncharacterized protein); WR25_04487 (Guanine nucleotide-binding protein subunit gamma); WR25_16249 (Uncharacterized protein); WR25_07229 (TPR_REGION domain-containing protein); WR25_24281 (Uncharacterized protein); WR25_03372 (Uncharacterized protein); WR25_15125 (Uncharacterized protein); WR25_18622 (GMC_OxRdtase_N domain-containing protein); WR25_20255 (Uncharacterized protein); WR25_16711 (Uncharacterized protein); WR25_14285 (Kinesin-like protein)
Intraciliary transport particle, and Axoneme: WR25_09922 (Uncharacterized protein); WR25_09921 (Uncharacterized protein); WR25_09520 (Uncharacterized protein); WR25_13385 (TPR_REGION domain-containing protein); WR25_06148 (Uncharacterized protein); WR25_18934 (Uncharacterized protein); WR25_13564 (Uncharacterized protein); WR25_13565 (Uncharacterized protein); WR25_15438 (Uncharacterized protein); WR25_25332 (Uncharacterized protein); WR25_26346 (Uncharacterized protein); WR25_22781 (Uncharacterized protein); WR25_26727 (Uncharacterized protein); WR25_23778 (PDZ domain-containing protein); WR25_07774 (Uncharacterized protein); WR25_19662 (Kinesin-like protein); WR25_12297 (WD_REPEATS_REGION domain-containing protein); WR25_17211 (Kinesin-like protein); WR25_00386 (PDZ domain-containing protein); WR25_09754 (Kinesin-like protein); WR25_17468 (Uncharacterized protein); WR25_10030 (Uncharacterized protein); WR25_16654 (Uncharacterized protein); WR25_16076 (MIP-T3_C domain-containing protein); WR25_11812 (Uncharacterized protein); WR25_15348 (Uncharacterized protein); WR25_17557 (Uncharacterized protein); WR25_21347 (Uncharacterized protein); WR25_12567 (Uncharacterized protein); WR25_12873 (Uncharacterized protein); WR25_17916 (Uncharacterized protein); WR25_17918 (Uncharacterized protein); WR25_14181 (PDZ domain-containing protein); WR25_22724 (Uncharacterized protein); WR25_22725 (Uncharacterized protein); WR25_09547 (WD_REPEATS_REGION domain-containing protein); WR25_14496 (Uncharacterized protein); WR25_20097 (Uncharacterized protein); WR25_20098 (Uncharacterized protein); WR25_20651 (Uncharacterized protein); WR25_06932 (Uncharacterized protein); WR25_19254 (PDZ domain-containing protein); WR25_03185 (IFT81_CH domain-containing protein); WR25_10204 (Uncharacterized protein); WR25_06129 (Uncharacterized protein); WR25_10119 (Uncharacterized protein); WR25_16249 (Uncharacterized protein); WR25_07229 (TPR_REGION domain-containing protein); WR25_03372 (Uncharacterized protein); WR25_15125 (Uncharacterized protein); WR25_18622 (GMC_OxRdtase_N domain-containing protein); WR25_20255 (Uncharacterized protein); WR25_16711 (Uncharacterized protein); WR25_14285 (Kinesin-like protein)
Intraciliary transport particle, and Axoneme: WR25_09922 (Uncharacterized protein); WR25_09921 (Uncharacterized protein); WR25_09520 (Uncharacterized protein); WR25_13385 (TPR_REGION domain-containing protein); WR25_06148 (Uncharacterized protein); WR25_18934 (Uncharacterized protein); WR25_13564 (Uncharacterized protein); WR25_13565 (Uncharacterized protein); WR25_25332 (Uncharacterized protein); WR25_26346 (Uncharacterized protein); WR25_26727 (Uncharacterized protein); WR25_07774 (Uncharacterized protein); WR25_19662 (Kinesin-like protein); WR25_12297 (WD_REPEATS_REGION domain-containing protein); WR25_17211 (Kinesin-like protein); WR25_00386 (PDZ domain-containing protein); WR25_09754 (Kinesin-like protein); WR25_17468 (Uncharacterized protein); WR25_10030 (Uncharacterized protein); WR25_16654 (Uncharacterized protein); WR25_16076 (MIP-T3_C domain-containing protein); WR25_11812 (Uncharacterized protein); WR25_15348 (Uncharacterized protein); WR25_17557 (Uncharacterized protein); WR25_21347 (Uncharacterized protein); WR25_12567 (Uncharacterized protein); WR25_12873 (Uncharacterized protein); WR25_17916 (Uncharacterized protein); WR25_17918 (Uncharacterized protein); WR25_22724 (Uncharacterized protein); WR25_22725 (Uncharacterized protein); WR25_09547 (WD_REPEATS_REGION domain-containing protein); WR25_14496 (Uncharacterized protein); WR25_20097 (Uncharacterized protein); WR25_20098 (Uncharacterized protein); WR25_20651 (Uncharacterized protein); WR25_06932 (Uncharacterized protein); WR25_03185 (IFT81_CH domain-containing protein); WR25_10204 (Uncharacterized protein); WR25_06129 (Uncharacterized protein); WR25_10119 (Uncharacterized protein); WR25_16249 (Uncharacterized protein); WR25_07229 (TPR_REGION domain-containing protein); WR25_03372 (Uncharacterized protein); WR25_15125 (Uncharacterized protein); WR25_18622 (GMC_OxRdtase_N domain-containing protein); WR25_20255 (Uncharacterized protein); WR25_16711 (Uncharacterized protein); WR25_14285 (Kinesin-like protein)
Intraciliary transport particle, and Kinesin II complex: WR25_09922 (Uncharacterized protein); WR25_09921 (Uncharacterized protein); WR25_09520 (Uncharacterized protein); WR25_13385 (TPR_REGION domain-containing protein); WR25_13564 (Uncharacterized protein); WR25_13565 (Uncharacterized protein); WR25_25332 (Uncharacterized protein); WR25_26727 (Uncharacterized protein); WR25_19662 (Kinesin-like protein); WR25_12297 (WD_REPEATS_REGION domain-containing protein); WR25_17211 (Kinesin-like protein); WR25_09754 (Kinesin-like protein); WR25_17468 (Uncharacterized protein); WR25_10030 (Uncharacterized protein); WR25_16654 (Uncharacterized protein); WR25_16076 (MIP-T3_C domain-containing protein); WR25_11812 (Uncharacterized protein); WR25_15348 (Uncharacterized protein); WR25_17557 (Uncharacterized protein); WR25_21347 (Uncharacterized protein); WR25_12567 (Uncharacterized protein); WR25_12873 (Uncharacterized protein); WR25_17916 (Uncharacterized protein); WR25_17918 (Uncharacterized protein); WR25_22724 (Uncharacterized protein); WR25_22725 (Uncharacterized protein); WR25_09547 (WD_REPEATS_REGION domain-containing protein); WR25_14496 (Uncharacterized protein); WR25_20097 (Uncharacterized protein); WR25_20098 (Uncharacterized protein); WR25_20651 (Uncharacterized protein); WR25_06932 (Uncharacterized protein); WR25_03185 (IFT81_CH domain-containing protein); WR25_10204 (Uncharacterized protein); WR25_06129 (Uncharacterized protein); WR25_10119 (Uncharacterized protein); WR25_16249 (Uncharacterized protein); WR25_07229 (TPR_REGION domain-containing protein); WR25_03372 (Uncharacterized protein); WR25_15125 (Uncharacterized protein); WR25_18622 (GMC_OxRdtase_N domain-containing protein); WR25_20255 (Uncharacterized protein); WR25_16711 (Uncharacterized protein); WR25_14285 (Kinesin-like protein)
Intraciliary transport particle: WR25_09922 (Uncharacterized protein); WR25_09921 (Uncharacterized protein); WR25_09520 (Uncharacterized protein); WR25_13385 (TPR_REGION domain-containing protein); WR25_13564 (Uncharacterized protein); WR25_13565 (Uncharacterized protein); WR25_25332 (Uncharacterized protein); WR25_26727 (Uncharacterized protein); WR25_19662 (Kinesin-like protein); WR25_12297 (WD_REPEATS_REGION domain-containing protein); WR25_09754 (Kinesin-like protein); WR25_17468 (Uncharacterized protein); WR25_10030 (Uncharacterized protein); WR25_16654 (Uncharacterized protein); WR25_16076 (MIP-T3_C domain-containing protein); WR25_11812 (Uncharacterized protein); WR25_15348 (Uncharacterized protein); WR25_21347 (Uncharacterized protein); WR25_12567 (Uncharacterized protein); WR25_12873 (Uncharacterized protein); WR25_17916 (Uncharacterized protein); WR25_22724 (Uncharacterized protein); WR25_22725 (Uncharacterized protein); WR25_09547 (WD_REPEATS_REGION domain-containing protein); WR25_14496 (Uncharacterized protein); WR25_20097 (Uncharacterized protein); WR25_20098 (Uncharacterized protein); WR25_20651 (Uncharacterized protein); WR25_06932 (Uncharacterized protein); WR25_03185 (IFT81_CH domain-containing protein); WR25_10204 (Uncharacterized protein); WR25_06129 (Uncharacterized protein); WR25_16249 (Uncharacterized protein); WR25_07229 (TPR_REGION domain-containing protein); WR25_03372 (Uncharacterized protein); WR25_15125 (Uncharacterized protein); WR25_20255 (Uncharacterized protein); WR25_16711 (Uncharacterized protein)
